Spliceosome - Dromaius novaehollandiae (emu)
KEGG pathway dne03040
Organism: Dromaius novaehollandiae (emu) (Eukaryotes > Animals > Birds > Palaeognathae)
Projected from a reference pathway through KEGG orthologs, so not all of it need apply to this organism.
Class: Genetic Information Processing > Transcription

[Genes]
112981190: LOW QUALITY PROTEIN: heat shock 70 kDa protein 1A-like [K03283]
HSPA8 (112982668): heat shock cognate 71 kDa protein [K03283]
SNW1 (112995407): SNW domain-containing protein 1 [K06063]
PPIE (112981999): peptidyl-prolyl cis-trans isomerase E [K09564; EC 5.2.1.8]
PPIH (112988477): peptidyl-prolyl cis-trans isomerase H [K09567; EC 5.2.1.8]
PRPF19 (112988641): pre-mRNA-processing factor 19 [K10599; EC 2.3.2.27]
SNRPB (112992155): small nuclear ribonucleoprotein B and B' [K11086]
SNRPD1 (112979692): small nuclear ribonucleoprotein D1 [K11087]
SNRPD3 (112994690): small nuclear ribonucleoprotein D3 [K11088]
SNRPA (112981935): U1 small nuclear ribonucleoprotein A [K11091]
SNRPA1 (112996310): U2 small nuclear ribonucleoprotein A' [K11092]
SNRPB2 (112989368): U2 small nuclear ribonucleoprotein B'' [K11094]
SNRPC (112990376): U1 small nuclear ribonucleoprotein C [K11095]
SNRPE (112990356): small nuclear ribonucleoprotein E [K11097]
SNRPF (112997279): small nuclear ribonucleoprotein F [K11098]
SNRPG (112996664): small nuclear ribonucleoprotein G [K11099]
LSM3 (112979153): U6 snRNA-associated Sm-like protein LSm3 [K12622]
LSM4 (112995799): U6 snRNA-associated Sm-like protein LSm4 [K12623]
LSM5 (112983572): U6 snRNA-associated Sm-like protein LSm5 [K12624]
LSM6 (112986743): U6 snRNA-associated Sm-like protein LSm6 [K12625]
LSM7 (112986255): U6 snRNA-associated Sm-like protein LSm7 [K12626]
LSM8 (112981601): U6 snRNA-associated Sm-like protein LSm8 [K12627]
PRPF4 (112991402): U4/U6 small nuclear ribonucleoprotein PRP4 [K12662]
PPIL1 (112995455): peptidyl-prolyl cis-trans isomerase-like 1 [K12733; EC 5.2.1.8]
HNRNPA3 (112978826): heterogeneous nuclear ribonucleoprotein A1/A3 [K12741]
HNRNPA1 (112994745): heterogeneous nuclear ribonucleoprotein A1/A3 [K12741]
DDX46 (112994144): probable ATP-dependent RNA helicase DDX46 [K12811; EC 5.6.2.7]
DHX38 (112985573): pre-mRNA-splicing factor ATP-dependent RNA helicase PRP16 [K12815; EC 5.6.2.6]
CDC40 (112995152): pre-mRNA-processing factor 17 [K12816]
PRPF18 (112994815): pre-mRNA-splicing factor 18 [K12817]
DHX8 (112991241): ATP-dependent RNA helicase DHX8 [K12818; EC 5.6.2.6]
SLU7 (112994315): pre-mRNA-processing factor SLU7 [K12819]
DHX15 (112995474): pre-mRNA-splicing factor ATP-dependent RNA helicase DHX15 [K12820; EC 5.6.2.6]
PRPF40A (112984857): pre-mRNA-processing factor 40 [K12821]
RBM25 (112980664): RNA-binding protein 25 [K12822]
DDX5 (112982570): probable ATP-dependent RNA helicase DDX5 isoform X1 [K12823; EC 5.6.2.7]
TCERG1 (112994087): transcription elongation regulator 1 [K12824]
SF3A1 (112987970): splicing factor 3A subunit 1 [K12825]
SF3A2 (112991574): splicing factor 3A subunit 2 [K12826]
SF3A3 (112985224): splicing factor 3A subunit 3 [K12827]
SF3B1 (112984458): splicing factor 3B subunit 1 [K12828]
SF3B3 (112987450): splicing factor 3B subunit 3 [K12830]
MTMR11 (112996214): splicing factor 3B subunit 4 [K12831]
SF3B5 (112988949): splicing factor 3B subunit 5 [K12832]
SF3B6 (112997530): pre-mRNA branch site protein p14 [K12833]
PHF5A (112983971): PHD finger-like domain-containing protein 5A [K12834]
DDX42 (112982789): ATP-dependent RNA helicase DDX42 [K12835; EC 5.6.2.7]
U2AF1 (112981961): splicing factor U2AF 35 kDa subunit [K12836]
PUF60 (112992341): poly(U)-binding-splicing factor PUF60 [K12838]
SMNDC1 (112993647): survival of motor neuron-related-splicing factor 30 [K12839]
RBM17 (112994795): splicing factor 45 [K12840]
CHERP (112986583): calcium homeostasis endoplasmic reticulum protein [K12841]
U2SURP (112984107): U2-associated protein SR140 [K12842]
PRPF3 (112995459): U4/U6 small nuclear ribonucleoprotein PRP3 [K12843]
SNU13 (112983962): NHP2-like protein 1 [K12845]
USP39 (112978740): U4/U6.U5 tri-snRNP-associated protein 2 [K12847]
ZMAT2 (112986293): U4/U6.U5 tri-snRNP component SNU23 [K12848]
PRPF38A (112986308): pre-mRNA-splicing factor 38A [K12849]
PRPF38B (112994461): pre-mRNA-splicing factor 38B [K12850]
EFTUD2 (112987828): 116 kDa U5 small nuclear ribonucleoprotein component [K12852]
SNRNP200 (112995080): U5 small nuclear ribonucleoprotein 200 kDa helicase [K12854; EC 5.6.2.6]
PRPF6 (112979018): pre-mRNA-processing factor 6 [K12855]
PRPF8 (112986343): pre-mRNA-processing factor 8 [K12856]
SNRNP40 (112981191): Prp8 binding protein [K12857]
DDX23 (112996397): probable ATP-dependent RNA helicase DDX23 isoform X1 [K12858; EC 5.6.2.7]
TXNL4A (112992501): U5 snRNP protein, DIM1 family [K12859]
CDC5L (112979540): pre-mRNA-splicing factor CDC5/CEF1 [K12860]
BCAS2 (112990334): pre-mRNA-splicing factor SPF27 [K12861]
PLRG1 (112995296): pleiotropic regulator 1 [K12862]
CWC15 (112988588): protein CWC15 [K12863]
CTNNBL1 (112987243): beta-catenin-like protein 1 [K12864]
WBP11 (112993422): WW domain-binding protein 11 [K12866]
SYF2 (112982062): pre-mRNA-splicing factor SYF2 [K12868]
CRNKL1 (112987546): crooked neck [K12869]
ISY1 (112982845): pre-mRNA-splicing factor ISY1 [K12870]
CCDC12 (112981519): coiled-coil domain-containing protein 12 [K12871]
RBM22 (112994354): pre-mRNA-splicing factor RBM22/SLT11 [K12872]
BUD31 (112980391): bud site selection protein 31 [K12873]
AQR (112979603): intron-binding protein aquarius [K12874]
RBM8A (112994406): RNA-binding protein 8A [K12876]
MAGOH (112986605): protein mago nashi [K12877]
THOC1 (112997032): THO complex subunit 1 [K12878]
THOC2 (112997235): THO complex subunit 2 [K12879]
THOC3 (112996972): THO complex subunit 3 [K12880]
NCBP1 (112989809): nuclear cap-binding protein subunit 1 [K12882]
NCBP2 (112981682): nuclear cap-binding protein subunit 2 [K12883]
112989714: nuclear cap-binding protein subunit 2 [K12883]
HNRNPC (112995899): heterogeneous nuclear ribonucleoprotein C1/C2 [K12884]
RBMX (112989662): heterogeneous nuclear ribonucleoprotein G [K12885]
HNRNPK (112978822): heterogeneous nuclear ribonucleoprotein K [K12886]
HNRNPM (112986254): heterogeneous nuclear ribonucleoprotein M [K12887]
HNRNPU (112984592): heterogeneous nuclear ribonucleoprotein U [K12888]
SRSF1 (112987343): serine/arginine-rich splicing factor 1 [K12890]
SRSF2 (112985347): serine/arginine-rich splicing factor 2/8 [K12891]
SRSF3 (112990270): serine/arginine-rich splicing factor 3 [K12892]
112980629: serine/arginine-rich splicing factor 4/5/6 [K12893]
SRSF5 (112980668): serine/arginine-rich splicing factor 4/5/6 [K12893]
SRSF4 (112981213): serine/arginine-rich splicing factor 4/5/6 [K12893]
SRSF6 (112983168): serine/arginine-rich splicing factor 4/5/6 [K12893]
SRSF7 (112989332): serine/arginine-rich splicing factor 7 [K12896]
TRA2A (112985312): transformer-2 protein homolog alpha isoform X1 [K12897]
TRA2B (112993011): transformer-2 protein homolog beta isoform X1 [K12897]
SRSF10 (112982019): serine/arginine-rich splicing factor 10 isoform X1 [K12900]
EIF4A3 (112989402): eukaryotic initiation factor 4A-III [K13025; EC 5.6.2.7]
BUD13 (112987564): pre-mRNA-splicing factor CWC26 [K13106]
RBMX2 (112990886): RNA-binding motif protein, X-linked 2 [K13107]
THOC5 (112994680): THO complex subunit 5 [K13174]
THOC7 (112989778): THO complex subunit 7 [K13176]
112989968: U1 spliceosomal RNA [K14276]
112980755: U2 spliceosomal RNA [K14277]
112994701: U4 spliceosomal RNA [K14278]
112981287: U5 spliceosomal RNA [K14279]
112991481: U5 spliceosomal RNA [K14279]
112994503: U5 spliceosomal RNA [K14279]
112988110: U6 spliceosomal RNA [K14280]
CASC3 (112996765): protein CASC3 [K14323]
CWC25 (112991900): pre-mRNA-splicing factor CWC25 [K28450]
YJU2 (112986274): splicing factor YJU2 [K28527]
